5-phospho-alpha-D-ribose 1-diphosphate biosynthesis in Streptomyces uncialis

Class: Metabolic intermediate biosynthesis. Proteins placed by automatic annotation (unreviewed entries).

Sub-pathway: 5-phospho-alpha-D-ribose 1-diphosphate from D-ribose 5-phosphate (route I)
Step 1 of 1: ribose-phosphate diphosphokinase (EC 2.7.6.1). Genes: prs (AB852_04680, A0A1Q4VDW7)
  D-ribose 5-phosphate + ATP = 5-phospho-alpha-D-ribose 1-diphosphate + AMP + H(+) [RHEA:15609]
